Pathway: Degradation of flavonoids - Methylobacterium organophilum
KEGG pathway mog00946
Organism: Methylobacterium organophilum (Prokaryotes > Bacteria > Alphaproteobacteria > Methylobacterium)
Projected from a reference pathway through KEGG orthologs, so not all of it need apply to this organism.
Class: Metabolism > Biosynthesis of other secondary metabolites

Reactions
Daidzin => Daidzein. Daidzin + H2O <=> Daidzein + beta-D-Glucose (R13051, EC 3.2.1.21). Catalysed by beta-glucosidase: MMB17_02425.
Genistin => Genistein. Genistin + H2O <=> Genistein + beta-D-Glucose (R13052, EC 3.2.1.21). Catalysed by beta-glucosidase: MMB17_02425.
Isoquercitrin => Quercetin. Isoquercitrin + H2O <=> Quercetin + beta-D-Glucose (R13065, EC 3.2.1.21). Catalysed by beta-glucosidase: MMB17_02425.
Naringenin 7-O-beta-D-glucoside => Naringenin. Naringenin 7-O-beta-D-glucoside + H2O <=> Naringenin + beta-D-Glucose (R13081, EC 3.2.1.21). Catalysed by beta-glucosidase: MMB17_02425.
